Pathway: Nitrogen metabolism - Mycolicibacterium smegmatis MC2 155
KEGG pathway msm00910
Organism: Mycolicibacterium smegmatis MC2 155 (Prokaryotes > Bacteria > Actinomycetota > Mycolicibacterium)
Projected from a reference pathway through KEGG orthologs, so not all of it need apply to this organism.
Class: Metabolism > Energy metabolism

The biological process of the nitrogen cycle is a complex interplay among different microorganisms catalyzing different reactions, where nitrogen is found in various oxidation states ranging from +5 in nitrate to -3 in ammonia. The core nitrogen cycle involves four reduction pathways and two oxidation pathways. Nitrogen fixation is the process of reducing atmospheric molecular nitrogen to ammonia, a biologically useful reduced form incorporated into amino acids and other vital compounds. The ability of fixing atmospheric nitrogen by the nitrogenase enzyme complex is present in restricted prokaryotes (diazotrophs). The other reduction pathways are assimilatory nitrate reduction and dissimilatory nitrate reduction both for conversion to ammonia, and denitrification. Denitrification is a respiration in which nitrate or nitrite is reduced as a terminal electron acceptor under low oxygen or anoxic conditions, producing gaseous nitrogen compounds (N2, NO and N2O) to the atmosphere. The two oxidation pathways are nitrification and anaerobic ammonium oxidation (anammox). Nitrification is the oxidation of ammonia (NH3) with oxygen into nitrite followed by the oxidation of nitrite into nitrate. The first step is performed by ammonia-oxidizing microorganisms (e.g., Nitrosomonas and Nitrosococcus) and the second step by nitrite-oxidizing microorganisms (e.g., Nitrobacter). Anammox is a biochemical process of oxidizing ammonium (NH4+) into dinitrogen gas (N2) using nitrite as an electron acceptor. It occurs in the anammoxosome, a membrane bound compartment inside the cytoplasm, of anammox bacteria (e.g., Planctomycetes).

## Dissimilatory nitrate reduction, nitrate => ammonia (module M00530, complete in this genome)
1) Nitrate => Nitrite. Nitrite + Acceptor + H2O <=> Nitrate + Reduced acceptor (R00798, EC 1.7.99.-). Catalysed by nitrate reductase / nitrite oxidoreductase, beta subunit: narH (MSMEG_5139); nitrate reductase gamma subunit: narI (MSMEG_5137). Alternatively: Nitrate + Hydroquinone <=> Nitrite + Quinone + H2O (R09497, EC 1.7.5.1). Catalysed by nitrate reductase / nitrite oxidoreductase, beta subunit: narH; nitrate reductase gamma subunit: narI.
2) Nitrite => Ammonia. Ammonia + 3 NAD+ + 2 H2O <=> Nitrite + 3 NADH + 3 H+ (R00787, EC 1.7.1.15). Catalysed by nitrite reductase (NADH) large subunit: nirB (MSMEG_0427).

## Further reactions
- Ammonia => L-Glutamine. ATP + L-Glutamate + Ammonia <=> ADP + Orthophosphate + L-Glutamine (R00253, EC 6.3.1.2). Catalysed by glutamine synthetase: MSMEG_1116, MSMEG_2595, glnA (MSMEG_3561), MSMEG_3827, MSMEG_3828, glnA (MSMEG_4290), glnA (MSMEG_4294), MSMEG_5374, glnT (MSMEG_6260), MSMEG_6693.
- L-Glutamate <=> Ammonia. L-Glutamate + NAD+ + H2O <=> 2-Oxoglutarate + Ammonia + NADH + H+ (R00243, EC 1.4.1.2). Catalysed by glutamate dehydrogenase: MSMEG_4699, MSMEG_6272.
- L-Glutamate <=> Ammonia. L-Glutamate + NADP+ + H2O <=> 2-Oxoglutarate + Ammonia + NADPH + H+ (R00248, EC 1.4.1.13, 1.4.1.4). Catalysed by glutamate dehydrogenase (NADP+): MSMEG_5442; glutamate synthase (NADPH) large chain: MSMEG_3225, MSMEG_6459; glutamate synthase (NADPH) small chain: MSMEG_3226, MSMEG_6458.
- L-Glutamine => L-Glutamate. 2 L-Glutamate + NADP+ <=> L-Glutamine + 2-Oxoglutarate + NADPH + H+ (R00114, EC 1.4.1.13). Catalysed by glutamate synthase (NADPH) large chain: MSMEG_3225, MSMEG_6459; glutamate synthase (NADPH) small chain: MSMEG_3226, MSMEG_6458.
- HCO3- + Cyanate => Carbamate. Cyanate + H+ + HCO3- <=> CO2 + Carbamate (R03546, EC 4.2.1.104). Catalysed by cyanate lyase: cynS (MSMEG_5359).
- Formamide => Ammonia + Formate. Formamide + H2O <=> Formate + Ammonia (R00524, EC 3.5.1.49). Catalysed by formamidase: MSMEG_0484, MSMEG_3403, MSMEG_4367, MSMEG_5335.
- Nitrile => Ammonia. Nitrile + 2 H2O <=> Carboxylate + Ammonia (R00540, EC 3.5.5.1). Catalysed by nitrilase: MSMEG_1120, MSMEG_4138, MSMEG_5373.

## Other genes on the map
- MSMEG_0332
- MSMEG_0428
- MSMEG_0433
- MSMEG_1660
- MSMEG_4971
- MSMEG_4985
- MSMEG_5140
- MSMEG_5141
- MSMEG_6082

## Modules complete in this genome
- Dissimilatory nitrate reduction, nitrate => ammonia (M00530)
